Organism: Crenobacter intestini. Proteins placed by automatic annotation (unreviewed entries).

Sub-pathway: acetyl-CoA from acetate
Step 1 of 2: acetate kinase (EC 2.7.2.1). Genes: ackA (E5K04_09355, A0A4T0UUK6), ackA (E5K04_07475, A0A4T0UX05)
  acetate + ATP = acetyl phosphate + ADP [RHEA:11352]
Step 2 of 2: phosphate acetyltransferase (EC 2.3.1.8). Genes: E5K04_07470 (A0A4T0UWD8)
  acetyl-CoA + phosphate = acetyl phosphate + CoA [RHEA:19521]

Pathway: acetyl-CoA biosynthesis (metabolic intermediate biosynthesis) in Crenobacter intestini.
